Target: EXOC3-AS1
Organism: Homo sapiens
Evidence: text mining, prediction, high-throughput screens or automatic expansion of pathway diagrams; not curated as such by hand
Identifier: Q8N2X6
Protein name: Uncharacterized protein EXOC3-AS1

Text-mined or predicted regulation:
- Transcription factors without a cited paper, each regulates transcription of EXOC3-AS1: E2F4, EGR1, ETS1, MITF, TFAP2C [PAZAR, DoRothEA confidence D]; GABPA [ENCODE-proximal]